# RNA processing > ribonuclease activities > RNA-dependent RNase P complex > component RPP14/POP5

Organism: Gossypium hirsutum
Source: MapMan bin assignment (PLAZA 5.0)

Genes assigned to this bin (4):
- Gohir.A03G015000
- Gohir.A07G102600
- Gohir.D07G001000
- Gohir.D07G106600

Identifier: 16.6.3.5
Parent bin: RNA processing > ribonuclease activities > RNA-dependent RNase P complex
